One subsystem of EMBL GEMs Pantoea septica LMG 5345, a genome-scale metabolic model of Pantoea septica LMG 5345: 15 reactions and 20 genes.
The model file names no subsystems; reactions are grouped by the subsystem or pathway that their identifiers have in BiGG, VMH, KEGG or MetaCyc, so a group may be only a fragment of its pathway.

reaction | equation | compartment | EC | gene rule | PMID
Phosphoribosylpyrophosphate synthetase | ATP + Alpha-D-Ribose 5-phosphate ⇌ AMP + H+ + 5-Phospho-alpha-D-ribose 1-diphosphate | cytosol | 2.7.6.1 | WP_071785159.1 or WP_084885235.1 | -
ATP phosphoribosyltransferase | ATP + 5-Phospho-alpha-D-ribose 1-diphosphate → Diphosphate + 1-(5-Phosphoribosyl)-ATP | cytosol | 2.4.2.17 | WP_033791514.1 | -
Phosphoribosyl-ATP pyrophosphatase | H2O + 1-(5-Phosphoribosyl)-ATP → H+ + Diphosphate + 1-(5-Phosphoribosyl)-AMP | cytosol | 3.6.1.31 | WP_084883109.1 | -
Phosphoribosyl-AMP cyclohydrolase | H2O + 1-(5-Phosphoribosyl)-AMP → 1-(5-Phosphoribosyl)-5-[(5-phosphoribosylamino)methylideneamino]imidazole-4-carboxamide | cytosol | 3.5.4.19 | WP_084883109.1 | -
1-(5-phosphoribosyl)-5-[(5-phosphoribosylamino)methylideneamino)imidazole-4-carboxamide isomerase | 1-(5-Phosphoribosyl)-5-[(5-phosphoribosylamino)methylideneamino]imidazole-4-carboxamide ⇌ 5-[(5-phospho-1-deoxyribulos-1-ylamino)methylideneamino]-1-(5-phosphoribosyl)imidazole-4-carboxamide | cytosol | 5.3.1.16 | WP_084883115.1 | -
Imidazole-glycerol-3-phosphate synthase | L-Glutamine + 5-[(5-phospho-1-deoxyribulos-1-ylamino)methylideneamino]-1-(5-phosphoribosyl)imidazole-4-carboxamide → 5-Amino-1-(5-Phospho-D-ribosyl)imidazole-4-carboxamide + D-erythro-1-(Imidazol-4-yl)glycerol 3-phosphate + L-Glutamate + H+ | cytosol | 4.1.3.- | WP_033791518.1 and WP_084883112.1 | -
Imidazoleglycerol-phosphate dehydratase | D-erythro-1-(Imidazol-4-yl)glycerol 3-phosphate → H2O + 3-(Imidazol-4-yl)-2-oxopropyl phosphate | cytosol | 4.2.1.19 | WP_084883119.1 | -
Histidinol-phosphate transaminase | L-Glutamate + 3-(Imidazol-4-yl)-2-oxopropyl phosphate → 2-Oxoglutarate + L-Histidinol phosphate | cytosol | 2.6.1.9 | WP_033791516.1 | -
Histidinol-phosphatase | H2O + L-Histidinol phosphate → L-Histidinol + Phosphate | cytosol | 3.1.3.15 | WP_084883119.1 or WP_084883919.1 | -
Histidinol dehydrogenase | H2O + L-Histidinol + 2 NAD+ → 3 H+ + L-Histidine + 2 NADH | cytosol | 1.1.1.23 | WP_084883122.1 or WP_084885155.1 or WP_084885165.1 | -
Histidase r | L-Histidine → Ammonium + Urocanate | cytosol | 4.3.1.3 | WP_033789169.1 or WP_084884674.1 | -
Urocanase | H2O + Urocanate → 4-Imidazolone-5-propanoate | cytosol | 4.2.1.49 | WP_084884757.1 | -
Imidazolonepropionase | H2O + 4-Imidazolone-5-propanoate → H+ + N-Formimidoyl-L-glutamate | cytosol | 3.5.2.7 | WP_084883248.1 or WP_084884763.1 | -
FORGLUIH | 2 H+ + H2O + N-Formimidoyl-L-glutamate → Ammonia + N-Formyl-L-glutamate | cytosol | 3.5.3.13 | WP_084884761.1 | -
N-Formyl-L-glutamate amidohydrolase | H2O + N-Formyl-L-glutamate → Formate + L-Glutamate + 2 H+ | cytosol | 3.5.1.68 | WP_084884765.1 | -

Genes: WP_033791514.1, WP_084884761.1, WP_033789169.1, WP_084884674.1, WP_084883122.1, WP_084885155.1, WP_084885165.1, WP_084883119.1, WP_084883919.1, WP_033791516.1, WP_033791518.1, WP_084883112.1, WP_084883248.1, WP_084884763.1, WP_084884765.1, WP_084883109.1, WP_084883115.1, WP_071785159.1, WP_084885235.1, WP_084884757.1

Subsystem: Histidine metabolism